Organism: Drosophila albomicans. Proteins placed by automatic annotation (unreviewed entries).

Sub-pathway: AMP from adenine
Step 1 of 1: adenine phosphoribosyltransferase (EC 2.4.2.7). Genes: LOC117568122 (A0A6P8WYA4)
  AMP + diphosphate = 5-phospho-alpha-D-ribose 1-diphosphate + adenine [RHEA:16609]

Sub-pathway: AMP from adenosine
Step 1 of 1: adenosine kinase (EC 2.7.1.20). Genes: LOC117568029 (A0A6P8WKR3), LOC117570743 (A0A6P8WXI0), LOC117576184 (A0A6P8XJD9)
  adenosine + ATP = AMP + ADP + H(+) [RHEA:20824]

Pathway: AMP biosynthesis via salvage pathway (purine metabolism) in Drosophila albomicans.
